Pyridoxine 5'-phosphate biosynthesis in Alcanivorax nanhaiticus

Class: Cofactor biosynthesis. Proteins placed by automatic annotation (unreviewed entries).

Sub-pathway: pyridoxine 5'-phosphate from D-erythrose 4-phosphate
Step 2 of 5: 4-phosphoerythronate dehydrogenase (EC 1.1.1.290). Genes: pdxB (Y5S_03487, A0A095SF87)
  4-phospho-D-erythronate + NAD(+) = (R)-3-hydroxy-2-oxo-4-phosphooxybutanoate + NADH + H(+) [RHEA:18829]
Step 3 of 5: phosphoserine transaminase (EC 2.6.1.52). Genes: serC (Y5S_02786, A0A095TNN0)
  4-(phosphooxy)-L-threonine + 2-oxoglutarate = (R)-3-hydroxy-2-oxo-4-phosphooxybutanoate + L-glutamate [RHEA:16573]
  O-phospho-L-serine + 2-oxoglutarate = 3-phosphooxypyruvate + L-glutamate [RHEA:14329]
Step 4 of 5: 4-hydroxythreonine-4-phosphate dehydrogenase (EC 1.1.1.262). Genes: pdxA (Y5S_02231, A0A095SIJ3)
  4-(phosphooxy)-L-threonine + NAD(+) = 3-amino-2-oxopropyl phosphate + CO2 + NADH [RHEA:32275]
Step 5 of 5: pyridoxine 5'-phosphate synthase (EC 2.6.99.2). Genes: pdxJ (Y5S_02838, A0A095TN41)
  3-amino-2-oxopropyl phosphate + 1-deoxy-D-xylulose 5-phosphate = pyridoxine 5'-phosphate + phosphate + 2 H2O + H(+) [RHEA:15265]
